S-adenosylmethioninamine biosynthesis in Wenzhouxiangella limi

Class: Amine and polyamine biosynthesis. Proteins placed by automatic annotation (unreviewed entries).

Sub-pathway: S-adenosylmethioninamine from S-adenosyl-L-methionine
Step 1 of 1: adenosylmethionine decarboxylase (EC 4.1.1.50). Genes: speD (G3I74_11945, A0A845V1F9)
  S-adenosyl-L-methionine + H(+) = S-adenosyl 3-(methylsulfanyl)propylamine + CO2 [RHEA:15981]
